# Glycoside Hydrolase family GH127

CAZy family.
Mechanism: Retaining a
Clan: GH-P
3D Structure Status: ( α / α ) 6 barrel
Catalytic Nucleophile/Base: zinc coordinated cysteine
Catalytic Proton Donor: Glu
Note: Created after Fujita et al. (2011) J. Biol. Chem. (PMID - 21149454) who have shown the b-L-arabinobiosidase activity of the Bifidobacterium longum enzyme.

Activities (name, then the residues and bonds around the reacting bond, then the reactant):
EC 3.2.1.185: b-L-arabinofuranosidase [bLAraf 1,X alcohol H2O
EC 3.2.1.-: rhamnogalacturonan II endo-a-1,3-aceric acid hydrolase bDGalp 1,2 aLAcefA 1,3 aLRhap 1,3 bDApif H2O
EC 3.2.1.-: b-carrageenan exo-a-1,3-anhydro-galactosidase [aDGalp36An 1,3 bDGalp 1,4 aDGalp36An H2O
EC 3.2.1.-: hydroxyproline exo-b-1,2-L-arabinofuranosidase [bLAraf 1,2 bLAraf 1,X hydroxyproline H2O
Characterized enzymes:
α-L-arabinofuranosidase (BACINT_00526), EC 3.2.1.185 - Bacteroides intestinalis DSM 17393; GenBank EDV06964.1
3-C-carboxy-5-deoxy-L-xylose (aceric acid) hydrolase (BT1003;BT_1003), EC 3.2.1.- - Bacteroides thetaiotaomicron VPI-5482; GenBank AAO76110.1; UniProt Q8A914; PDB 5MQO
[β-1-3-galactan] β-L-arabinofuranosidase (BT3674; BT_3674), EC 3.2.1.185 - Bacteroides thetaiotaomicron VPI-5482; GenBank AAO78779.1; UniProt Q8A1I7; PDB 6EX6
β-L-arabinofuranosidase (BcAbf127B; BBCT_0494), EC 3.2.1.185 - Bifidobacterium catenulatum DSM 16992 = JCM 1194 = LMG 11043; GenBank BAR01462.1
β-1,2-L-arabinofuranosidase (Bll2HypBA1; BLLJ_1826), EC 3.2.1.- - Bifidobacterium longum subsp. longum JCM 1217; GenBank BAJ67491.1
β-1,2-L-arabinofuranosidase (HypBA1; Bll1HypBA1; BlGH127; BLLJ_0211), EC 3.2.1.- - Bifidobacterium longum subsp. longum JCM 1217; GenBank BAK79118.1; UniProt E8MGH8; PDB 3WKW, 3WKX, 3WRE, 3WRF, 3WRG, 7BZL, 7DIF, 7EXU, 7EXV, 7EXW, 8QF2
β-1,3-L-arabinofuranosidase (CpAbf127B) (Abf127B), EC 3.2.1.185 - Caldanaerobius polysaccharolyticus ATCC BAA-17; GenBank WP_026486269.1
α-1,3-(3,6)-anhydro-D-galactosidase (Patl_0910), EC 3.2.1.- - Paraglaciecola sp. T6c; GenBank ABG39436.1; UniProt A0A9J9ESA6
α-1,3-(3,6)-anhydro-D-galactosidase (DagA3; ZgGH127-3; zobellia_3150), EC 3.2.1.- - Zobellia galactanivorans DsijT; GenBank CAZ97289.1; UniProt G0L003
α-1,3-(3,6)-anhydro-D-galactosidase (DagA2; ZgGH127-2; zobellia_3148), EC 3.2.1.- - Zobellia galactanivorans DsijT; GenBank CAZ97287.1; UniProt G0L7B5
α-1,3-(3,6)-anhydro-D-galactosidase (DagA1; ZgGH127-1; zobellia_3147), EC 3.2.1.- - Zobellia galactanivorans DsijT; GenBank CAZ97286.1; UniProt G0L001